phosphatidylserine and phosphatidylethanolamine biosynthesis I

Organism: Ananas comosus
Source: PineappleCyc enzyme list, placed on PMN pathways by enzyme name (computationally predicted pathway/genome database)

Reactions in order:
1. a CDP-diacylglycerol + L-serine => CMP + a phosphatidylserine + H+ (EC 2.7.8.8; PHOSPHASERSYN-RXN)
   enzyme: phosphatidylserine synthase, encoded by Aco020811, Aco021829
2. a phosphatidylserine + H+ => a phosphatidylethanolamine + CO2 (EC 4.1.1.65; PHOSPHASERDECARB-RXN)
   enzyme: phosphatidylserine decarboxylase, encoded by Aco011702, Aco013581

Genes (4): Aco020811, Aco021829, Aco011702, Aco013581

Identifier: PWY-5669
Pathway class: Phosphatidylethanolamine Biosynthesis; Phosphatidylserine Biosynthesis
Linked pathways: glycerone phosphate -> glycolysis I (from glucose 6-phosphate); a CDP-diacylglycerol -> CDP-diacylglycerol biosynthesis I
Evidence in the reference record: experimental

Summary (from the reference record of this pathway):
Phospholipids are the major structural components of biological membranes in plants, animals, and yeasts. In plants, phospholipids predominate extra-chloroplast membranes including the plasma membrane, mitochondria membrane, endoplasmic reticulum, and microsomal membrane, with phosphatidylcholine and phosphatidylethanolamine being the major constituents. Phospholipids are mostly synthesized in the endoplasmic reticulum membrane. Once synthesized, they are transported to other phospholipid containing membranes. There are at least three different pathways contribute to phosphatidylethanolamine biosynthesis, the decarboxylation pathway (depicted here), the phosphoethanolamine transfer pathway (phosphatidylethanolamine biosynthesis II), and the base (head group) exchange reaction (an L-1-phosphatidylethanolamine + L-serine → a 3-O-sn-phosphatidyl-L-serine + ethanolamine). The phosphoethanolamine transfer pathway (phosphatidylethanolamine biosynthesis II) is believed to be the major pathway in phosphatidylserine biosynthesis.
